Cationic antimicrobial peptide (CAMP) resistance - Helicobacter apodemus
KEGG pathway had01503
Organism: Helicobacter apodemus (Prokaryotes > Bacteria > Campylobacterota > Helicobacter)
Genes are placed on KEGG's reference pathway by orthology. The organism may not use every step.
Only part of this genome's gene assignments is listed here.
Class: Human Diseases > Drug resistance: antimicrobial

## Genes
* CDV25_01265: lipid A/FlgG phosphoethanolamine transferase EptC [K03760; EC 2.7.8.43]
* CDV25_07875: acriflavin resistance protein [K18138]
